# RNA processing > pre-mRNA splicing > U12-type-intron-specific minor spliceosome > U11 small nuclear ribonucleoprotein particle (snRNP) > protein factor (U11-35K)

Organism: Panicum hallii
Source: MapMan bin assignment (PLAZA 5.0)

Genes assigned to this bin (1):
- Pahal.2G329600

Identifier: 16.2.4.1.1
Parent bin: RNA processing > pre-mRNA splicing > U12-type-intron-specific minor spliceosome > U11 small nuclear ribonucleoprotein particle (snRNP)
